[NiFe] hydrogenase maturation in Antrihabitans cavernicola

Class: Protein modification. Proteins placed by automatic annotation (unreviewed entries).

Member. Genes: hypF (FOY51_14480, A0A5A7SCH3)
  C-terminal L-cysteinyl-[HypE protein] + carbamoyl phosphate + ATP + H2O = C-terminal S-carboxamide-L-cysteinyl-[HypE protein] + AMP + phosphate + diphosphate + H(+) [RHEA:55636]
